# Lysine degradation - Ketogulonicigenium vulgare Y25
KEGG pathway kvu00310
Organism: Ketogulonicigenium vulgare Y25 (Prokaryotes > Bacteria > Alphaproteobacteria > Ketogulonicigenium)
Projected from a reference pathway through KEGG orthologs, so not all of it need apply to this organism.
Class: Metabolism > Amino acid metabolism

[Reactions]
- Delta1-Piperideine-2-carboxylate => L-Pipecolate. L-Pipecolate + NADP+ <=> Delta1-Piperideine-2-carboxylate + NADPH + H+ (R02203, EC 1.5.1.21). Catalysed by delta1-piperideine-2-carboxylate reductase: EIO_3229.
- [Dihydrolipoyllysine-residue succinyltransferase] S-glutaryldihydrolipoyllysine => Glutaryl-CoA. Glutaryl-CoA + Enzyme N6-(dihydrolipoyl)lysine <=> CoA + [Dihydrolipoyllysine-residue succinyltransferase] S-glutaryldihydrolipoyllysine (R02571, EC 2.3.1.61). Catalysed by 2-oxoglutarate dehydrogenase E2 component (dihydrolipoamide succinyltransferase): EIO_0113.
- Enzyme N6-(dihydrolipoyl)lysine => Enzyme N6-(lipoyl)lysine. Enzyme N6-(dihydrolipoyl)lysine + NAD+ <=> Enzyme N6-(lipoyl)lysine + NADH + H+ (R07618, EC 1.8.1.4). Catalysed by dihydrolipoyl dehydrogenase: EIO_0111, EIO_0414.
- L-Lysine <=> (3S)-3,6-Diaminohexanoate (R00461, EC 5.4.3.2). Catalysed by lysine 2,3-aminomutase: EIO_2476.
- D-Lysine <=> 6-Amino-2-oxohexanoate. D-Lysine + 2-Oxo acid <=> 6-Amino-2-oxohexanoate + D-Amino acid (R02851, EC 2.6.1.21). Catalysed by D-alanine transaminase: EIO_0362.
- 4-Trimethylammoniobutanal => 4-Trimethylammoniobutanoate. 4-Trimethylammoniobutanal + NAD+ + H2O <=> 4-Trimethylammoniobutanoate + NADH + H+ (R03283, EC 1.2.1.3). Catalysed by aldehyde dehydrogenase (NAD+): ald (EIO_2321), EIO_2382.

[Compounds on the reference map, across all species]
Acetyl-CoA; 2-Oxoglutarate; Glycine; Succinate; L-Lysine; Thiamin diphosphate; Butanoyl-CoA; Acetoacetate; 2-Oxoadipate; Acetoacetyl-CoA; L-Pipecolate; 5-Aminopentanoate; N6-(L-1,3-Dicarboxypropyl)-L-lysine; (S)-2,3,4,5-Tetrahydropyridine-2-carboxylate; Carnitine; Glutarate; Glutaryl-CoA; D-Lysine; Crotonoyl-CoA; L-2-Aminoadipate; 5-Aminopentanamide; (R)-2-Hydroxyglutarate; (3S)-3,6-Diaminohexanoate; (S)-3-Hydroxybutanoyl-CoA; 4-Trimethylammoniobutanal; 4-Trimethylammoniobutanoate; (3S,5S)-3,5-Diaminohexanoate; Procollagen 5-hydroxy-L-lysine; (3S)-3-Hydroxy-N6,N6,N6-trimethyl-L-lysine; Cadaverine; Protein lysine; N6-Acetyl-L-lysine; 5-Acetamidopentanoate; (S)-2-Hydroxyglutarate; 6-Amino-2-oxohexanoate; 5-Oxopentanoate; 5-Phosphooxy-L-lysine; (S)-5-Amino-3-oxohexanoic acid; N6,N6,N6-Trimethyl-L-lysine; D-Lysopine; L-2-Aminoadipate 6-semialdehyde; Delta1-Piperideine-2-carboxylate; 5-(D-Galactosyloxy)-L-lysine-procollagen; (2R,5S)-2,5-Diaminohexanoate; L-3-Aminobutyryl-CoA; Protein N6-methyl-L-lysine; Protein N6,N6-dimethyl-L-lysine; Protein N6,N6,N6-trimethyl-L-lysine; 6-Acetamido-2-oxohexanoate; 2-Amino-5-oxohexanoate; [Dihydrolipoyllysine-residue succinyltransferase] S-glutaryldihydrolipoyllysine; 5-Aminopentanal; Enzyme N6-(lipoyl)lysine; Enzyme N6-(dihydrolipoyl)lysine; L-Hydroxylysine; 4-Carboxy-1-hydroxybutyryl-ThPP

[Related pathways]
- Citrate cycle (TCA cycle); Lysine biosynthesis; Biotin metabolism
